S-adenosyl-L-methionine biosynthesis in Pseudomonas chlororaphis

Class: Amino-acid biosynthesis. Proteins placed by automatic annotation (unreviewed entries).

Sub-pathway: S-adenosyl-L-methionine from L-methionine
Step 1 of 1: methionine adenosyltransferase (EC 2.5.1.6). Genes: metK (VM99_03580, A0A0G3GEI9)
  L-methionine + ATP + H2O = S-adenosyl-L-methionine + phosphate + diphosphate [RHEA:21080]
